# Protein biosynthesis > organelle machinery > plastidial ribosome > small ribosomal subunit proteome > component psPSRP2

Organism: Quercus lobata
Source: MapMan bin assignment (PLAZA 5.0)

Genes assigned to this bin (1):
- PSRP2 (RNA-binding (RRM/RBD/RNP motifs) family protein)

Identifier: 17.7.2.2.22
Parent bin: Protein biosynthesis > organelle machinery > plastidial ribosome > small ribosomal subunit proteome
